Pathway: Motor proteins - Punctularia strigosozonata
KEGG pathway psq04814
Organism: Punctularia strigosozonata (Eukaryotes > Fungi > Basidiomycetes > Agaricomycetes)
The steps and any description are KEGG's general ones. This genome's genes are matched to them by orthology.
Class: Cellular Processes > Cell motility

## Genes
- PUNSTDRAFT_136973: cytoplasmic dynein intermediate chain [K10415]
- PUNSTDRAFT_100923: DLIC-domain-containing protein [K10416]
- PUNSTDRAFT_66325: hypothetical protein [K10418]
- PUNSTDRAFT_102204: hypothetical protein [K10419]
- PUNSTDRAFT_80531: dynactin [K04648]
- PUNSTDRAFT_60625: dynactin p62 [K10426]
- PUNSTDRAFT_72882: dynactin subunit P25 [K10427]
- PUNSTDRAFT_94117: trimeric LpxA-like protein [K10428]
- PUNSTDRAFT_41207: actin-like protein [K16575]
- PUNSTDRAFT_86552: actin-like ATPase domain-containing protein [K16576]
- PUNSTDRAFT_97289: F-actin capping protein alpha subunit [K10364]
- PUNSTDRAFT_55968: F-actin capping protein beta subunit [K10365]
- PUNSTDRAFT_51463: tubulin alpha [K07374]
- PUNSTDRAFT_119740: tubulin alpha [K07374]
- PUNSTDRAFT_139061: beta-tubulin 2 [K07375]
- PUNSTDRAFT_146504: beta-tubulin 1 tubb1 [K07375]
- PUNSTDRAFT_86865: tubulin beta chain [K07375]
- PUNSTDRAFT_69605: tubulin-domain-containing protein [K10389]
- PUNSTDRAFT_53692: kinesin [K10396; EC 5.6.1.3]
- PUNSTDRAFT_125149: kinesin-domain-containing protein [K10392]
- PUNSTDRAFT_144851: kinesin-domain-containing protein [K10398]
- PUNSTDRAFT_79381: kinesin-domain-containing protein [K10402]
- PUNSTDRAFT_97070: kinesin-domain-containing protein [K11498]
- PUNSTDRAFT_142764: kinesin-domain-containing protein [K10401]
- PUNSTDRAFT_135028: kinesin-domain-containing protein [K10403]
- PUNSTDRAFT_140619: P-loop containing nucleoside triphosphate hydrolase protein [K10393]
- PUNSTDRAFT_45445: P-loop containing nucleoside triphosphate hydrolase protein [K10393]
- PUNSTDRAFT_66753: C-terminal kinesin [K10405; EC 5.6.1.4]
- PUNSTDRAFT_48797: myosin class I heavy chain [K10356]
- PUNSTDRAFT_126618: hypothetical protein [K10357]
- PUNSTDRAFT_48878: EF-hand [K12757]
- PUNSTDRAFT_146570: actin 1 [K10355]
- PUNSTDRAFT_73506: hypothetical protein [K17945]
